MapMan bin: Vesicle trafficking > exocytic trafficking > secretory vesicle trafficking > ECHIDNA-YIP trafficking complex > component ECHIDNA
Species: Carica papaya
Database: MapMan bin assignment (PLAZA 5.0)
Identifier: 22.5.3.2.1
Parent bin: Vesicle trafficking > exocytic trafficking > secretory vesicle trafficking > ECHIDNA-YIP trafficking complex

Genes assigned to this bin (2):
- Cpa.g.sc145.22
- Cpa.g.sc48.189
